Cysteine and methionine metabolism - Pseudomonas lurida
KEGG pathway pfx00270
Organism: Pseudomonas lurida (Prokaryotes > Bacteria > other Gammaproteobacteria > Pseudomonas)
Projected from a reference pathway through KEGG orthologs, so not all of it need apply to this organism.
Class: Metabolism > Amino acid metabolism

[Methionine degradation (module M00035, complete in this genome)]
(1) L-Methionine => S-Adenosyl-L-methionine. Orthophosphate + Diphosphate + S-Adenosyl-L-methionine <=> ATP + L-Methionine + H2O (R00177, EC 2.5.1.6). Catalysed by S-adenosylmethionine synthetase: A7318_25240.
(2) S-Adenosyl-L-methionine => S-Adenosyl-L-homocysteine. S-Adenosyl-L-methionine + DNA cytosine <=> S-Adenosyl-L-homocysteine + 5-Methylcytosine in DNA (R04858, EC 2.1.1.37). Catalysed by DNA (cytosine-5)-methyltransferase 1: A7318_09080, A7318_12580.
(3) S-Adenosyl-L-homocysteine => L-Homocysteine. S-Adenosyl-L-homocysteine + H2O <=> Adenosine + L-Homocysteine (R00192, EC 3.13.2.1). Catalysed by adenosylhomocysteinase: A7318_25295.
(4) L-Serine + L-Homocysteine => L-Cystathionine. L-Serine + L-Homocysteine <=> L-Cystathionine + H2O (R01290, EC 4.2.1.22). Catalysed by cystathionine beta-synthase: A7318_12360.

[Cysteine biosynthesis, serine => cysteine (module M00021, complete in this genome)]
(1) L-Serine <=> O-Acetyl-L-serine. L-Serine + Acetyl-CoA <=> O-Acetyl-L-serine + CoA (R00586, EC 2.3.1.30). Catalysed by serine O-acetyltransferase: A7318_00515, A7318_07350, A7318_19830, A7318_21960.
(2) O-Acetyl-L-serine + Hydrogen sulfide => L-Cysteine. O-Acetyl-L-serine + Hydrogen sulfide <=> L-Cysteine + Acetate (R00897, EC 2.5.1.47). Catalysed by cysteine synthase: A7318_06860, A7318_19825.

[Methionine biosynthesis, aspartate => homoserine => methionine (module M00017, partly present)]
(1) L-Aspartate => 4-Phospho-L-aspartate. ATP + L-Aspartate <=> ADP + 4-Phospho-L-aspartate (R00480, EC 2.7.2.4). Catalysed by aspartate kinase: A7318_20585.
(2) 4-Phospho-L-aspartate => L-Aspartate 4-semialdehyde. L-Aspartate 4-semialdehyde + Orthophosphate + NADP+ <=> 4-Phospho-L-aspartate + NADPH + H+ (R02291, EC 1.2.1.11). Catalysed by aspartate-semialdehyde dehydrogenase: A7318_17755.
(3) L-Aspartate 4-semialdehyde <=> L-Homoserine. L-Homoserine + NAD+ <=> L-Aspartate 4-semialdehyde + NADH + H+ (R01773, EC 1.1.1.3). Catalysed by homoserine dehydrogenase: A7318_22260. Alternatively: L-Homoserine + NADP+ <=> L-Aspartate 4-semialdehyde + NADPH + H+ (R01775, EC 1.1.1.3). Catalysed by homoserine dehydrogenase: A7318_22260.
(4) L-Homoserine <=> O-Succinyl-L-homoserine. Succinyl-CoA + L-Homoserine <=> CoA + O-Succinyl-L-homoserine (R01777, EC 2.3.1.46). Catalysed by homoserine O-acetyltransferase/O-succinyltransferase: A7318_25535.
(5) O-Succinyl-L-homoserine => L-Cystathionine. Reaction R03260. No gene is listed for this step.
(6) From the product of step 3: L-Homoserine => O-Phospho-L-homoserine. Reaction R01771. No gene is listed for this step.
(7) O-Phospho-L-homoserine => L-Cystathionine. Reaction R13363. No gene is listed for this step.
(8) L-Cystathionine => L-Homocysteine. L-Cystathionine + H2O <=> L-Homocysteine + Ammonia + Pyruvate (R01286, EC 4.4.1.13). Catalysed by cysteine-S-conjugate beta-lyase: A7318_11860.
(9) L-Homocysteine => L-Methionine. 5-Methyltetrahydrofolate + L-Homocysteine <=> Tetrahydrofolate + L-Methionine (R00946, EC 2.1.1.13). Catalysed by 5-methyltetrahydrofolate--homocysteine methyltransferase: A7318_11200. Alternatively: 5-Methyltetrahydropteroyltri-L-glutamate + L-Homocysteine <=> Tetrahydropteroyltri-L-glutamate + L-Methionine (R04405, EC 2.1.1.14). Catalysed by 5-methyltetrahydropteroyltriglutamate--homocysteine methyltransferase: A7318_14340.

[Further reactions]
5'-Methylthioadenosine => S-Methyl-5-thio-D-ribose 1-phosphate. 5'-Methylthioadenosine + Orthophosphate <=> Adenine + S-Methyl-5-thio-D-ribose 1-phosphate (R01402, EC 2.4.2.28). Catalysed by purine-nucleoside/S-methyl-5'-thioadenosine phosphorylase / adenosine deaminase: A7318_03020, A7318_03260.
S-Methyl-5-thio-D-ribose 1-phosphate <=> S-Methyl-5-thio-D-ribulose 1-phosphate (R04420, EC 5.3.1.23). Catalysed by methylthioribose-1-phosphate isomerase: A7318_07240.
1,2-Dihydroxy-5-(methylthio)pent-1-en-3-one => 4-Methylthio-2-oxobutanoic acid. 1,2-Dihydroxy-5-(methylthio)pent-1-en-3-one + Oxygen <=> 4-Methylthio-2-oxobutanoic acid + Formate (R07364, EC 1.13.11.54). Catalysed by 1,2-dihydroxy-3-keto-5-methylthiopentene dioxygenase: A7318_18435.
4-Methylthio-2-oxobutanoic acid => L-Methionine. 4-Methylthio-2-oxobutanoic acid + L-Glutamate <=> L-Methionine + 2-Oxoglutarate (R07396, EC 2.6.1.57). Catalysed by aromatic-amino-acid transaminase: A7318_17870.
L-Cystathionine <=> L-Cysteine. L-Cystathionine + H2O <=> L-Cysteine + Ammonia + 2-Oxobutanoate (R01001, EC 4.4.1.1). Catalysed by cystathionine gamma-lyase: A7318_12355.
L-Methionine => Methanethiol. L-Methionine + H2O <=> Methanethiol + Ammonia + 2-Oxobutanoate (R00654, EC 4.4.1.11). Catalysed by methionine-gamma-lyase: A7318_11745.
Methanethiol => L-Methionine. O-Acetyl-L-homoserine + Methanethiol <=> L-Methionine + Acetate (R00651, EC 2.5.1.49). Catalysed by O-acetylhomoserine (thiol)-lyase: A7318_01260.
5'-Methylthioadenosine => 5'-S-Methyl-5'-thioinosine. 5'-Methylthioadenosine + H2O <=> 5'-S-Methyl-5'-thioinosine + Ammonia (R09660, EC 3.5.4.31). Catalysed by 5-methylthioadenosine/S-adenosylhomocysteine deaminase: A7318_07235.
1,2-Dihydroxy-5-(methylthio)pent-1-en-3-one => 3-(Methylthio)propanoate. 1,2-Dihydroxy-5-(methylthio)pent-1-en-3-one + Oxygen <=> 3-(Methylthio)propanoate + Formate + CO (R07363, EC 1.13.11.53). Catalysed by 1,2-dihydroxy-3-keto-5-methylthiopentene dioxygenase: A7318_18435.
S-Inosyl-L-homocysteine => S-Adenosyl-L-homocysteine. S-Adenosyl-L-homocysteine + H2O <=> S-Inosyl-L-homocysteine + Ammonia (R00193, EC 3.5.4.28). Catalysed by 5-methylthioadenosine/S-adenosylhomocysteine deaminase: A7318_07235.
L-Homoserine => O-Acetyl-L-homoserine. Acetyl-CoA + L-Homoserine <=> CoA + O-Acetyl-L-homoserine (R01776, EC 2.3.1.31). Catalysed by homoserine O-acetyltransferase/O-succinyltransferase: A7318_25535.
O-Acetyl-L-homoserine => L-Homocysteine. O-Acetyl-L-homoserine + Hydrogen sulfide <=> L-Homocysteine + Acetate (R01287, EC 2.5.1.49). Catalysed by O-acetylhomoserine (thiol)-lyase: A7318_01260.
O-Acetyl-L-homoserine => L-Homocysteine. O-Acetyl-L-homoserine + Thiosulfate + Thioredoxin + H+ <=> L-Homocysteine + Sulfite + Thioredoxin disulfide + Acetate (R02026). Catalysed by O-acetylhomoserine (thiol)-lyase: A7318_01260.
2-Oxobutanoate <=> (S)-2-Aminobutanoate. (S)-2-Aminobutanoate + 2-Oxoglutarate <=> 2-Oxobutanoate + L-Glutamate (R10991, EC 2.6.1.42). Catalysed by branched-chain amino acid aminotransferase: A7318_16950.
(S)-2-Aminobutanoate => gamma-L-Glutamyl-L-2-aminobutyrate. ATP + L-Glutamate + (S)-2-Aminobutanoate <=> ADP + Orthophosphate + gamma-L-Glutamyl-L-2-aminobutyrate (R10993, EC 6.3.2.2). Catalysed by glutamate---cysteine ligase: A7318_00555.
O-Succinyl-L-homoserine => L-Homocysteine. O-Succinyl-L-homoserine + Hydrogen sulfide <=> L-Homocysteine + Succinate (R01288, EC 2.5.1.-). Catalysed by O-succinylhomoserine sulfhydrylase: A7318_17705.
L-Cysteine <=> Pyruvate. L-Cysteine + H2O <=> Hydrogen sulfide + Pyruvate + Ammonia (R00782, EC 4.4.1.1, 4.4.1.13, 4.4.1.28). Catalysed by cystathionine gamma-lyase: A7318_12355; cysteine-S-conjugate beta-lyase: A7318_11860; L-cysteine desulfidase: A7318_05875.
3-Sulfino-L-alanine => 3-Sulfinylpyruvate. 3-Sulfino-L-alanine + 2-Oxoglutarate <=> 3-Sulfinylpyruvate + L-Glutamate (R02619, EC 2.6.1.1). Catalysed by aspartate aminotransferase: A7318_19025.
Mercaptopyruvate => Pyruvate. Mercaptopyruvate + Thioredoxin <=> Hydrogen sulfide + Pyruvate + Thioredoxin disulfide (R03105, EC 2.8.1.2). Catalysed by thiosulfate/3-mercaptopyruvate sulfurtransferase: A7318_02510, A7318_25630.
L-Cysteine <=> Mercaptopyruvate. L-Cysteine + 2-Oxoglutarate <=> Mercaptopyruvate + Glutamate (R00896, EC 2.6.1.1). Catalysed by aspartate aminotransferase: A7318_19025.
L-Cysteate <=> 3-Sulfopyruvate. L-Cysteate + 2-Oxoglutarate <=> 3-Sulfopyruvate + L-Glutamate (R02433, EC 2.6.1.1). Catalysed by aspartate aminotransferase: A7318_19025.
L-Cysteine <=> D-Cysteine (R00903, EC 5.1.1.10). Catalysed by amino-acid racemase: A7318_13215.
D-Cysteine => Pyruvate. D-Cysteine + H2O <=> Hydrogen sulfide + Ammonia + Pyruvate (R01874, EC 4.4.1.15). Catalysed by D-cysteine desulfhydrase: A7318_00510.
L-Cystine => Thiocysteine. L-Cystine + H2O <=> Pyruvate + Ammonia + Thiocysteine (R02408, EC 4.4.1.1, 4.4.1.13). Catalysed by cystathionine gamma-lyase: A7318_12355; cysteine-S-conjugate beta-lyase: A7318_11860.
L-Serine => Dehydroalanine. L-Serine <=> Dehydroalanine + H2O (R00590, EC 4.3.1.17). Catalysed by L-serine dehydratase: A7318_04505, A7318_22775, A7318_25100.
O-Phospho-L-serine <=> 3-Phosphonooxypyruvate. O-Phospho-L-serine + 2-Oxoglutarate <=> 3-Phosphonooxypyruvate + L-Glutamate (R04173, EC 2.6.1.52). Catalysed by phosphoserine aminotransferase: A7318_07250.
3-Phosphonooxypyruvate <=> 3-Phospho-D-glycerate. 3-Phospho-D-glycerate + NAD+ <=> 3-Phosphonooxypyruvate + NADH + H+ (R01513, EC 1.1.1.95). Catalysed by D-3-phosphoglycerate dehydrogenase / 2-oxoglutarate reductase: A7318_25825.
O-Phospho-L-serine => L-Cysteine. O-Phospho-L-serine + Hydrogen sulfide <=> L-Cysteine + Orthophosphate (R07274, EC 2.5.1.47). Catalysed by cysteine synthase: A7318_06860, A7318_19825.
O-Acetyl-L-serine => S-Sulfo-L-cysteine. O-Acetyl-L-serine + Thiosulfate <=> S-Sulfo-L-cysteine + Acetate (R03132, EC 2.5.1.144). Catalysed by S-sulfo-L-cysteine synthase (O-acetyl-L-serine-dependent): A7318_19250.
L-Methionine S-oxide => L-Methionine. L-Methionine + Thioredoxin disulfide + H2O <=> L-Methionine S-oxide + Thioredoxin (R02025, EC 1.8.4.14). Catalysed by L-methionine (R)-S-oxide reductase: A7318_07710.

[Modules complete in this genome]
Cysteine biosynthesis, serine => cysteine (M00021)
Methionine degradation (M00035)
Cysteine biosynthesis, homocysteine + serine => cysteine (M00338)
